L-histidine biosynthesis in Pararobbsia silviterrae

Class: Amino-acid biosynthesis. Proteins placed by automatic annotation (unreviewed entries).

Sub-pathway: L-histidine from 5-phospho-alpha-D-ribose 1-diphosphate
Step 1 of 9: ATP phosphoribosyltransferase (EC 2.4.2.17). Genes: hisG (D7S86_25715, A0A494X4W7)
  1-(5-phospho-beta-D-ribosyl)-ATP + diphosphate = 5-phospho-alpha-D-ribose 1-diphosphate + ATP [RHEA:18473]
Step 2 of 9: phosphoribosyl-ATP diphosphatase (EC 3.6.1.31). Genes: hisE (D7S86_25760, A0A494XDQ6)
  1-(5-phospho-beta-D-ribosyl)-ATP + H2O = 1-(5-phospho-beta-D-ribosyl)-5'-AMP + diphosphate + H(+) [RHEA:22828]
Step 3 of 9: phosphoribosyl-AMP cyclohydrolase (EC 3.5.4.19); phosphoribosyl-ATP diphosphatase (EC 3.6.1.31). Genes: hisI (D7S86_25755, A0A494X5Y8)
  1-(5-phospho-beta-D-ribosyl)-5'-AMP + H2O = 1-(5-phospho-beta-D-ribosyl)-5-[(5-phospho-beta-D-ribosylamino)methylideneamino]imidazole-4-carboxamide [RHEA:20049]
  1-(5-phospho-beta-D-ribosyl)-ATP + H2O = 1-(5-phospho-beta-D-ribosyl)-5'-AMP + diphosphate + H(+) [RHEA:22828]
Step 4 of 9: 1-(5-phosphoribosyl)-5-[(5-phosphoribosylamino)methylideneamino]imidazole-4-carboxamide isomerase (EC 5.3.1.16). Genes: hisA (D7S86_25745, A0A494X803)
  1-(5-phospho-beta-D-ribosyl)-5-[(5-phospho-beta-D-ribosylamino)methylideneamino]imidazole-4-carboxamide = 5-[(5-phospho-1-deoxy-D-ribulos-1-ylimino)methylamino]-1-(5-phospho-beta-D-ribosyl)imidazole-4-carboxamide [RHEA:15469]
Step 5 of 9: imidazole glycerol-phosphate synthase (EC 4.3.2.10). Genes: hisF (D7S86_25750, A0A494XCC5)
  5-[(5-phospho-1-deoxy-D-ribulos-1-ylimino)methylamino]-1-(5-phospho-beta-D-ribosyl)imidazole-4-carboxamide + L-glutamine = D-erythro-1-(imidazol-4-yl)glycerol 3-phosphate + 5-amino-1-(5-phospho-beta-D-ribosyl)imidazole-4-carboxamide + L-glutamate + H(+) [RHEA:24793]
Step 5 of 9: imidazole glycerol-phosphate synthase (EC 4.3.2.10); glutaminase (EC 3.5.1.2). Genes: hisH (D7S86_25740, A0A494X5T5)
  5-[(5-phospho-1-deoxy-D-ribulos-1-ylimino)methylamino]-1-(5-phospho-beta-D-ribosyl)imidazole-4-carboxamide + L-glutamine = D-erythro-1-(imidazol-4-yl)glycerol 3-phosphate + 5-amino-1-(5-phospho-beta-D-ribosyl)imidazole-4-carboxamide + L-glutamate + H(+) [RHEA:24793]
  L-glutamine + H2O = L-glutamate + NH4(+) [RHEA:15889]
Step 6 of 9: imidazoleglycerol-phosphate dehydratase (EC 4.2.1.19). Genes: hisB (D7S86_25730, A0A494X4X2)
  D-erythro-1-(imidazol-4-yl)glycerol 3-phosphate = 3-(imidazol-4-yl)-2-oxopropyl phosphate + H2O [RHEA:11040]
Step 7 of 9: histidinol-phosphate transaminase (EC 2.6.1.9). Genes: hisC (D7S86_25725, A0A494X4U6), hisC (D7S86_02540, A0A494Y8V3), hisC (D7S86_04990, A0A494YA34)
  L-histidinol phosphate + 2-oxoglutarate = 3-(imidazol-4-yl)-2-oxopropyl phosphate + L-glutamate [RHEA:23744]
Step 9 of 9: histidinol dehydrogenase (EC 1.1.1.23). Genes: hisD (D7S86_25720, A0A494XB83)
  L-histidinol + 2 NAD(+) + H2O = L-histidine + 2 NADH + 3 H(+) [RHEA:20641]

Not placed at a step:
Other members. Genes: hisZ (D7S86_13150, A0A494Y0M2)
